One subsystem of MMR (Mouse-GEM), a genome-scale metabolic model of Mus musculus: 112 reactions and 24 genes.

reaction | equation | compartment | EC | gene rule | PMID
HMR_2514 | (4Z,7Z,10Z,13Z,16Z,19Z)-docosahexaenoyl-CoA [cytosol] ⇌ (4Z,7Z,10Z,13Z,16Z,19Z)-docosahexaenoyl-CoA [peroxisome] | several | - | - | -
HMR_2412 | (4Z,7Z,10Z,13Z,16Z)-docosapentaenoyl-CoA [cytosol] ⇌ (4Z,7Z,10Z,13Z,16Z)-docosapentaenoyl-CoA [peroxisome] | several | - | - | -
HMR 3106 | acetyl-CoA [cytosol] ⇌ acetyl-CoA [peroxisome] | several | - | - | -
HMR 3478 | phytanic acid [cytosol] → phytanic acid [peroxisome] | several | - | - | -
HMR_3481 | phytanoyl-CoA [cytosol] ⇌ phytanoyl-CoA [peroxisome] | several | - | - | -
HMR_3517 | 4(R),8-dimethyl-nonanoyl-CoA [cytosol] ⇌ 4(R),8-dimethyl-nonanoyl-CoA [peroxisome] | several | - | - | -
HMR_0028 | activation-ppara [cytosol] → activation-ppara [peroxisome] | several | - | Acox1 or Pex11a | -
HMR_1622 | 3alpha,7alpha,12alpha-trihydroxy-5beta-cholestanate [cytosol] + ATP [cytosol] + H2O [cytosol] → 3alpha,7alpha,12alpha-trihydroxy-5beta-cholestanate [peroxisome] + ADP [cytosol] + Pi [cytosol] | several | - | - | -
HMR 1623 | 3alpha,7alpha,12alpha-trihydroxy-5beta-cholestanate [cytosol] ⇌ 3alpha,7alpha,12alpha-trihydroxy-5beta-cholestanate [peroxisome] | several | - | - | -
7Alpha-Hydroxycholest-4-En-3-One 12Alpha-Hydroxylase | 25(R)THCA-CoA [cytosol] ⇌ 25(R)THCA-CoA [peroxisome] | several | 1.14.13.95 | Cyp8b1 | -
HMR_1656 | choloyl-CoA [cytosol] ⇌ choloyl-CoA [peroxisome] | several | - | - | -
Cholate Coenzyme A Ligase | cholate [peroxisome] → cholate [cytosol] | several | - | - | -
HMR_1696 | 3alpha,7alpha-dihydroxy-5beta-cholestanate [cytosol] + ATP [cytosol] + H2O [cytosol] ⇌ 3alpha,7alpha-dihydroxy-5beta-cholestanate [peroxisome] + ADP [cytosol] + Pi [cytosol] | several | - | - | -
HMR 1701 | 25(R)DHCA-CoA [cytosol] ⇌ 25(R)DHCA-CoA [peroxisome] | several | - | - | -
HMR_1702 | 25(R)DHCA-CoA [endoplasmic reticulum] + 2 ATP [endoplasmic reticulum] + 2 H2O [endoplasmic reticulum] → 25(R)DHCA-CoA [peroxisome] + 2 ADP [endoplasmic reticulum] + 2 Pi [endoplasmic reticulum] | several | - | - | -
HMR_1717 | chenodeoxycholoyl-CoA [cytosol] ⇌ chenodeoxycholoyl-CoA [peroxisome] | several | - | - | -
HMR 1758 | 25(R)TetraHCA-CoA [cytosol] → 25(R)TetraHCA-CoA [peroxisome] | several | - | - | -
HMR 1759 | 3,7,24THCA-CoA [cytosol] → 3,7,24THCA-CoA [peroxisome] | several | - | - | -
HMR_1836 | deoxycholoyl-CoA [cytosol] ⇌ deoxycholoyl-CoA [peroxisome] | several | - | - | -
HMR_9014 | GSH [cytosol] → GSH [peroxisome] | several | - | - | -
HMR_0707 | GO3P [peroxisome] → GO3P [cytosol] | several | - | - | -
HMR 1104 | leukotriene B4 [cytosol] ⇌ leukotriene B4 [peroxisome] | several | - | - | -
HMR 1135 | 20-COOH-LTB4 [cytosol] ⇌ 20-COOH-LTB4 [peroxisome] | several | - | - | -
HMR_1144 | 5-oxo-6-trans-LTB4 [cytosol] ⇌ 5-oxo-6-trans-LTB4 [peroxisome] | several | - | - | -
HMR_1172 | 3-oxo-10(R)-hydroxy-octadeca-(6E,8E,12Z)-trienoate [cytosol] ⇌ 3-oxo-10(R)-hydroxy-octadeca-(6E,8E,12Z)-trienoate [peroxisome] | several | - | - | -
HMR_1188 | 5-oxo-(6E)-12-epi-LTB4 [cytosol] ⇌ 5-oxo-(6E)-12-epi-LTB4 [peroxisome] | several | - | - | -
HMR_1214 | 3-oxo-10(S)-hydroxy-octadeca-(6E,8E,12Z)-trienoate [cytosol] ⇌ 3-oxo-10(S)-hydroxy-octadeca-(6E,8E,12Z)-trienoate [peroxisome] | several | - | - | -
HMR 1242 | 20-COOH-10,11-dihydro-LTB4 [cytosol] ⇌ 20-COOH-10,11-dihydro-LTB4 [peroxisome] | several | - | - | -
HMR_1268 | 10,11-dihydro-LTB4-CoA [cytosol] → 10,11-dihydro-LTB4-CoA [peroxisome] | several | - | - | -
HMR 1283 | 10,11-dihydro-12-epi-LTB4 [cytosol] ⇌ 10,11-dihydro-12-epi-LTB4 [peroxisome] | several | - | - | -
HMR_1286 | leukotriene E4 [cytosol] → leukotriene E4 [peroxisome] | several | - | - | -
HMR_1443 | (R)-mevalonate [cytosol] ⇌ (R)-mevalonate [peroxisome] | several | - | - | -
HMR_2067 | estrone-2,3-quinone [cytosol] ⇌ estrone-2,3-quinone [peroxisome] | several | - | - | -
HMR_2082 | estrone-3,4-quinone [cytosol] ⇌ estrone-3,4-quinone [peroxisome] | several | - | - | -
HMR_2093 | 17beta-estradiol-3,4-quinone [cytosol] ⇌ 17beta-estradiol-3,4-quinone [peroxisome] | several | - | - | -
HMR_2104 | 17beta-estradiol-2,3-quinone [cytosol] ⇌ 17beta-estradiol-2,3-quinone [peroxisome] | several | - | - | -
HMR_2407 | (6Z,9Z,12Z,15Z,18Z)-tetracosapentaenoyl-CoA [cytosol] ⇌ (6Z,9Z,12Z,15Z,18Z)-tetracosapentaenoyl-CoA [peroxisome] | several | - | Abcd1 | -
HMR_2509 | (6Z,9Z,12Z,15Z,18Z,21Z)-tetracosahexaenoyl-CoA [cytosol] ⇌ (6Z,9Z,12Z,15Z,18Z,21Z)-tetracosahexaenoyl-CoA [peroxisome] | several | - | Abcd1 | -
HMR_2575 | EPA [cytosol] ⇌ EPA [peroxisome] | several | - | - | -
HMR_3008 | ATP [cytosol] + H2O [cytosol] + propanoyl-CoA [cytosol] → ADP [cytosol] + Pi [cytosol] + propanoyl-CoA [peroxisome] | several | - | Abcd1 or Bcap31 or Dusp9 or Idh3g or L1cam or Pdzd4 or Plxnb3 or Pnck or Slc6a8 or Ssr4 | -
HMR_5362 | propanoyl-CoA [cytosol] ⇌ propanoyl-CoA [peroxisome] | several | - | - | -
HMR_3011 | ATP [cytosol] + H2O [cytosol] + palmitoyl-CoA [cytosol] → ADP [cytosol] + palmitoyl-CoA [peroxisome] + Pi [cytosol] | several | - | Abcd1 or Bcap31 or Dusp9 or Idh3g or L1cam or Pdzd4 or Plxnb3 or Pnck or Slc6a8 or Ssr4 | -
HMR_3013 | ATP [cytosol] + H2O [cytosol] + linoleoyl-CoA [cytosol] → ADP [cytosol] + linoleoyl-CoA [peroxisome] + Pi [cytosol] | several | - | Abcd1 or Bcap31 or Dusp9 or Idh3g or L1cam or Pdzd4 or Plxnb3 or Pnck or Slc6a8 or Ssr4 | -
HMR_3014 | arachidonyl-CoA [cytosol] + ATP [cytosol] + H2O [cytosol] → ADP [cytosol] + arachidonyl-CoA [peroxisome] + Pi [cytosol] | several | - | Abcd1 or Bcap31 or Dusp9 or Idh3g or L1cam or Pdzd4 or Plxnb3 or Pnck or Slc6a8 or Ssr4 | -
HMR_3017 | (13Z)-eicosenoyl-CoA [cytosol] + ATP [cytosol] + H2O [cytosol] → (13Z)-eicosenoyl-CoA [peroxisome] + ADP [cytosol] + Pi [cytosol] | several | - | Abcd1 or Bcap31 or Dusp9 or Idh3g or L1cam or Pdzd4 or Plxnb3 or Pnck or Slc6a8 or Ssr4 | -
HMR 3018 | tricosanoyl-CoA [cytosol] ⇌ tricosanoyl-CoA [peroxisome] | several | - | Abcd1 | -
HMR_3019 | tetracosanoyl-CoA [cytosol] ⇌ tetracosanoyl-CoA [peroxisome] | several | - | Abcd1 | -
HMR_3020 | (15Z)-tetracosenoyl-CoA [cytosol] → (15Z)-tetracosenoyl-CoA [peroxisome] | several | - | Abcd1 | -
HMR 3021 | 12,15,18,21-tetracosatetraenoyl-CoA [cytosol] ⇌ 12,15,18,21-tetracosatetraenoyl-CoA [peroxisome] | several | - | Abcd1 | -
HMR_3022 | hexacosanoyl-CoA [cytosol] ⇌ hexacosanoyl-CoA [peroxisome] | several | - | Abcd1 | -
HMR 3023 | hexacosenoyl-CoA [cytosol] → hexacosenoyl-CoA [peroxisome] | several | - | Abcd1 | -
HMR_3024 | (9Z,12Z,15Z,18Z,21Z)-tetracosapentaenoyl-CoA [cytosol] ⇌ (9Z,12Z,15Z,18Z,21Z)-tetracosapentaenoyl-CoA [peroxisome] | several | - | Abcd1 | -
HMR_3025 | (9Z,12Z,15Z,18Z)-tetracosatetraenoyl-CoA [cytosol] ⇌ (9Z,12Z,15Z,18Z)-tetracosatetraenoyl-CoA [peroxisome] | several | - | Abcd1 | -
HMR_3473 | AMP [peroxisome] + ATP [cytosol] → AMP [cytosol] + ATP [peroxisome] | several | - | Slc25a17 | -
HMR_3848 | glycine [cytosol] ⇌ glycine [peroxisome] | several | - | - | -
HMR_3850 | sarcosine [cytosol] ⇌ sarcosine [peroxisome] | several | - | - | -
HMR 3867 | formaldehyde [cytosol] ⇌ formaldehyde [peroxisome] | several | - | - | -
HMR_3947 | H2O2 [cytosol] ⇌ H2O2 [peroxisome] | several | - | - | -
HMR_4393 | DHAP [cytosol] ⇌ DHAP [peroxisome] | several | - | - | -
HMR_4468 | serine [cytosol] ⇌ serine [peroxisome] | several | - | - | -
HMR_4469 | hydroxypyruvate [cytosol] ⇌ hydroxypyruvate [peroxisome] | several | - | - | -
HMR_4647 | xanthine [cytosol] ⇌ xanthine [peroxisome] | several | - | - | -
HMR 4790 | alanine [cytosol] ⇌ alanine [peroxisome] | several | - | - | -
HMR_4890 | H2O [cytosol] ⇌ H2O [peroxisome] | several | - | - | -
HMR_4900 | O2 [cytosol] ⇌ O2 [peroxisome] | several | - | - | -
HMR_4908 | ADP [cytosol] + ATP [peroxisome] ⇌ ADP [peroxisome] + ATP [cytosol] | several | - | - | -
HMR_4915 | CoA [cytosol] ⇌ CoA [peroxisome] | several | - | - | -
HMR_4924 | CO2 [cytosol] ⇌ CO2 [peroxisome] | several | - | - | -
HMR_4930 | H+ [cytosol] + pyruvate [cytosol] ⇌ H+ [peroxisome] + pyruvate [peroxisome] | several | - | Slc16a1 or Slc16a3 or Slc16a4 or Slc16a5 or Slc16a6 or Slc16a7 or Slc16a8 | -
HMR_4945 | formyl-CoA [cytosol] ⇌ formyl-CoA [peroxisome] | several | - | - | -
HMR_4986 | taurine [cytosol] ⇌ taurine [peroxisome] | several | - | - | -
HMR_5452 | Na+ [cytosol] + taurine [cytosol] ⇌ Na+ [peroxisome] + taurine [peroxisome] | several | - | Slc6a6 | -
HMR_5344 | H+ [cytosol] + Pi [cytosol] ⇌ H+ [peroxisome] + Pi [peroxisome] | several | - | - | -
HMR_5346 | PPi [cytosol] ⇌ PPi [peroxisome] | several | - | - | -
HMR_5414 | sn-glycerol-3-phosphate [cytosol] ⇌ sn-glycerol-3-phosphate [peroxisome] | several | - | - | -
HMR_5453 | Na+ [cytosol] ⇌ Na+ [peroxisome] | several | - | - | -
HMR_6928 | spermine [cytosol] ⇌ spermine [peroxisome] | several | - | - | -
HMR_3026 | L-carnitine [cytosol] ⇌ L-carnitine [peroxisome] | several | - | Slc22a5 | -
HMR_6937 | spermidine [cytosol] ⇌ spermidine [peroxisome] | several | - | - | -
HMR_6987 | succinate [cytosol] ⇌ succinate [peroxisome] | several | - | - | -
HMR_7590 | acylglycerone-phosphate [cytosol] ⇌ acylglycerone-phosphate [peroxisome] | several | - | - | -
HMR_7596 | alkyl-glycerone-3-phosphate [cytosol] ⇌ alkyl-glycerone-3-phosphate [peroxisome] | several | - | - | -
HMR_7640 | D-aspartate [cytosol] ⇌ D-aspartate [peroxisome] | several | - | - | -
HMR_7646 | D-alanine [cytosol] → D-alanine [peroxisome] | several | - | Slc36a1 | -
HMR_7705 | glycolate [cytosol] → glycolate [peroxisome] | several | - | - | -
HMR_7707 | glyoxalate [cytosol] ⇌ glyoxalate [peroxisome] | several | - | - | -
HMR_7771 | NAD+ [peroxisome] → NAD+ [cytosol] | several | - | - | -
HMR_7775 | NADH [cytosol] → NADH [peroxisome] | several | - | - | -
HMR_7782 | ADP [cytosol] ⇌ ADP [peroxisome] | several | - | - | -
HMR_7783 | AMP [cytosol] ⇌ AMP [peroxisome] | several | - | - | -
HMR_7785 | ATP [cytosol] ⇌ ATP [peroxisome] | several | - | - | -
HMR_7788 | FADH2 [cytosol] ⇌ FADH2 [peroxisome] | several | - | - | -
HMR_7790 | FAD [cytosol] ⇌ FAD [peroxisome] | several | - | - | -
HMR_7797 | AKG [cytosol] ⇌ AKG [peroxisome] | several | - | - | -
HMR_8016 | lysine [cytosol] → lysine [peroxisome] | several | - | - | -
HMR_8020 | 1-piperideine-6-carboxylate [cytosol] ⇌ 1-piperideine-6-carboxylate [peroxisome] | several | - | - | -
HMR_8359 | acetaldehyde [cytosol] ⇌ acetaldehyde [peroxisome] | several | - | - | -
HMR_8754 | hypoxanthine [cytosol] → hypoxanthine [peroxisome] | several | - | - | -
HMR_8756 | ethanol [cytosol] ⇌ ethanol [peroxisome] | several | - | - | -
HMR_8860 | urate [peroxisome] → urate [cytosol] | several | - | - | -
HMR_8926 | NH3 [cytosol] ⇌ NH3 [peroxisome] | several | - | - | -
HMR 9179 | D-ornithine [cytosol] ⇌ D-ornithine [peroxisome] | several | - | - | -
HMR_9181 | D-arginine [cytosol] ⇌ D-arginine [peroxisome] | several | - | - | -
HMR_9678 | palmitate [peroxisome] → palmitate [cytosol] | several | - | - | -
HMR_9679 | acetate [peroxisome] ⇌ acetate [cytosol] | several | - | - | -
Oxaloacetate transport, glycosomal | OAA [peroxisome] ⇌ OAA [cytosol] | several | - | - | -
HMR_9852 | oxalate [peroxisome] ⇌ oxalate [cytosol] | several | - | - | -
HMR_9858 | chenodiol [peroxisome] → chenodiol [cytosol] | several | - | - | -
HMR_9871 | putrescine [cytosol] ⇌ putrescine [peroxisome] | several | - | - | -
HMR_9882 | L-pipecolate [cytosol] → L-pipecolate [peroxisome] | several | - | - | -
HMR_0713 | AKG [cytosol] + isocitrate [peroxisome] → AKG [peroxisome] + isocitrate [cytosol] | several | - | - | -
HMR_6986 | isocitrate [cytosol] ⇌ isocitrate [peroxisome] | several | - | - | -

Subsystem: Transport, peroxisomal